Heme synthesis in Corynebacterium coyleae UMB0147 16933 8 1 1
Subsystem of AGORA2 Corynebacterium coyleae UMB0147 16933 8 1 1, a genome-scale metabolic model of Corynebacterium coyleae UMB0147 16933 8 1 1, version 2.01. It holds 10 reactions and 9 genes.

1. glutamate-1-semialdehyde aminotransferase, EC 5.4.3.8
   L-Glutamate 1-semialdehyde <=> 5-Amino-4-oxopentanoate  (cytosol)
   Genes: CYJ45_RS11135

2. Porphobilinogen Synthase, EC 4.2.1.24
   2 5-Amino-4-oxopentanoate => 2 H2O + H+ + Porphobilinogen  (cytosol)
   Genes: CYJ45_RS11185

3. Hydroxymethylbilane Synthase, EC 2.5.1.61, 4.3.1.8
   H2O + 4 Porphobilinogen => Hydroxymethylbilane + 4 Ammonium  (cytosol)
   Genes: CYJ45_RS11195

4. Uroporphyrinogen-Iii Synthase, EC 4.2.1.75
   Hydroxymethylbilane => H2O + Uroporphyrinogen III  (cytosol)
   Genes: CYJ45_RS11190

5. Uroporphyrinogen Decarboxylase (Uroporphyrinogen Iii), EC 4.1.1.37
   4 H+ + Uroporphyrinogen III => 4 CO2 + Coproporphyrinogen III  (cytosol)
   Genes: CYJ45_RS11165

6. Coproporphyrinogen Oxidase (O2 Required), EC 1.3.3.3
   Coproporphyrinogen III + 2 H+ + O2 => 2 CO2 + 2 H2O + Protoporphyrinogen IX  (cytosol)
   Genes: CYJ45_RS07995

7. protoporphyrin hydrolase, EC 1.3.3.4
   3 O2 + 2 Protoporphyrinogen IX => 6 H2O + 2 Protoporphyrin  (cytosol)
   Genes: CYJ45_RS11160

8. Ferrochelatase, Cytosol
   Fe2+ + Protoporphyrin => 2 H+ + Protoheme  (cytosol)
   Genes: CYJ45_RS03480

9. Heme O synthase, EC 2.5.1.-
   Farnesyl diphosphate + H2O + Protoheme => Heme O + Diphosphate  (cytosol)
   Genes: CYJ45_RS03345

10. uroporphyrinogen decarboxylase (uroporphyrinogen I), EC 4.1.1.37
   UroporphyrinogenI + 4 H+ => 4 CO2 + Coproporphyrinogen I  (cytosol)
   Genes: CYJ45_RS11165

Genes: CYJ45_RS07995, CYJ45_RS03480, CYJ45_RS11135, CYJ45_RS03345, CYJ45_RS11195, CYJ45_RS11185, CYJ45_RS11160, CYJ45_RS11190, CYJ45_RS11165